Pyridoxine 5'-phosphate biosynthesis in Desulfobotulus mexicanus

Class: Cofactor biosynthesis. Proteins placed by automatic annotation (unreviewed entries).

Sub-pathway: pyridoxine 5'-phosphate from D-erythrose 4-phosphate
Step 3 of 5: phosphoserine transaminase (EC 2.6.1.52). Genes: serC (FIM25_00750, A0A5Q4VIS2)
  O-phospho-L-serine + 2-oxoglutarate = 3-phosphooxypyruvate + L-glutamate [RHEA:14329]
  4-(phosphooxy)-L-threonine + 2-oxoglutarate = (R)-3-hydroxy-2-oxo-4-phosphooxybutanoate + L-glutamate [RHEA:16573]
Step 4 of 5: 4-hydroxythreonine-4-phosphate dehydrogenase (EC 1.1.1.262). Genes: pdxA (FIM25_10350, A0A5S5MF48)
  4-(phosphooxy)-L-threonine + NAD(+) = 3-amino-2-oxopropyl phosphate + CO2 + NADH [RHEA:32275]
Step 5 of 5: pyridoxine 5'-phosphate synthase (EC 2.6.99.2). Genes: pdxJ (FIM25_01100, A0A5Q4VJQ5)
  3-amino-2-oxopropyl phosphate + 1-deoxy-D-xylulose 5-phosphate = pyridoxine 5'-phosphate + phosphate + 2 H2O + H(+) [RHEA:15265]
